# RNA polymerase - Brevibacillus humidisoli
KEGG pathway bhui03020
Organism: Brevibacillus humidisoli (Prokaryotes > Bacteria > Bacilli > Brevibacillus)
Projected from a reference pathway through KEGG orthologs, so not all of it need apply to this organism.
Class: Genetic Information Processing > Transcription

Genes
  rpoB (LOK74_21970): DNA-directed RNA polymerase subunit beta [K03043; EC 2.7.7.6]
  rpoC (LOK74_21975): DNA-directed RNA polymerase subunit beta' [K03046; EC 2.7.7.6]
  LOK74_22180: DNA-directed RNA polymerase subunit alpha [K03040; EC 2.7.7.6]
  rpoZ (LOK74_05640): DNA-directed RNA polymerase subunit omega [K03060; EC 2.7.7.6]
